Solute transport > carrier-mediated transport > MPC pyruvate carrier complex > component MPC2
Calamus simplicifolius, MapMan bin assignment (PLAZA 5.0)

Identifier: 24.2.22.2
Parent bin: Solute transport > carrier-mediated transport > MPC pyruvate carrier complex

Genes assigned to this bin (2):
- CALSI_Maker00034225
- CALSI_Maker00002960
